Organism: Digitaria exilis
Source: MapMan bin assignment (PLAZA 5.0)

Genes assigned to this bin (6):
Dexi6B01G0020550, Dexi6A01G0021540, Dexi7B01G0012320, Dexi7A01G0011590, Dexi1A01G0020260, Dexi1B01G0018940

MapMan bin: Protein biosynthesis > ribosome biogenesis > large ribosomal subunit (LSU) > LSU proteome > component RPL23a
Identifier: 17.1.2.1.24
Parent bin: Protein biosynthesis > ribosome biogenesis > large ribosomal subunit (LSU) > LSU proteome
